AGORA2 Citrobacter freundii FDAARGOS 73, a genome-scale metabolic model of Citrobacter freundii FDAARGOS 73: subsystems with one or two reactions

Carbon fixation pathways in prokaryotes
1. 3-Hydroxypropionyl-CoA hydro-lyase (3HPCOAHL)
   3-hydroxypropanoyl-CoA(4-) ⇌ H2O + acryloyl-CoA(4-)  (cytosol)
   Genes: Citrobacter_freundii_FDAARGOS_73__.RAST.CDS.4413 or Citrobacter_freundii_FDAARGOS_73__.RAST.CDS.2645

Aminobenzoate degradation
1. 4-Nitrophenyl phosphate phosphohydrolase (4NTPPH2), EC 3.1.3.1, 3.1.3.2, 3.1.3.41
   4-nitrophenyl phosphate(2-) + H2O → H+ + phosphate + 4-Hydroxynitrobenzene, p-Nitrophenol  (cytosol)
   Genes: Citrobacter_freundii_FDAARGOS_73__.RAST.CDS.497
2. Acylamide aminohydrolase (BZAMAH), EC 3.5.1.4
   Benzamide + H2O → benzoate + Ammonium  (cytosol)
   Genes: Citrobacter_freundii_FDAARGOS_73__.RAST.CDS.318 or Citrobacter_freundii_FDAARGOS_73__.RAST.CDS.752

Beta-alanine metabolism
1. Aminobutyraldehyde Dehydrogenase (ABUTD), EC 1.2.1.-, 1.2.1.19, 1.2.1.3
   4-Aminobutanal + H2O + NAD+ → 4-Aminobutanoate + 2 H+ + NADH  (cytosol)
   Genes: Citrobacter_freundii_FDAARGOS_73__.RAST.CDS.1453 or Citrobacter_freundii_FDAARGOS_73__.RAST.CDS.1709
2. Aspartate 1-Decarboxylase (ASP1DC), EC 4.1.1.11, 4.1.1.15
   L-aspartate + H+ → beta-alanine + CO2  (cytosol)
   Genes: Citrobacter_freundii_FDAARGOS_73__.RAST.CDS.230

Transport, extracellular
1. Benzamide diffusion extracellular to periplasm (BZAMtex)
   Benzamide [extracellular space] ⇌ Benzamide [periplasm]

Benzoate degradation
1. 4-carboxymuconolactone decarboxylase (CMLDC), EC 4.1.1.44
   2-Carboxy-2,5-dihydro-5-oxofuran-2-acetate + H+ → 5-Oxo-4,5-dihydrofuran-2-acetate + CO2  (cytosol)
   Genes: Citrobacter_freundii_FDAARGOS_73__.RAST.CDS.1784 or Citrobacter_freundii_FDAARGOS_73__.RAST.CDS.4518

Biosynthesis of siderophore group nonribosomal peptides
1. isochorismatase (ICHORT), EC 3.3.2.1
   H2O + Isochorismate → 2,3-Dihydro-2,3-dihydroxybenzoate + Pyruvate  (cytosol)
   Genes: Citrobacter_freundii_FDAARGOS_73__.RAST.CDS.713
2. 2,3-dihydro-2,3-dihydroxybenzoate dehydrogenase (DHBD), EC 1.3.1.28
   2,3-Dihydro-2,3-dihydroxybenzoate + NAD+ ⇌ 2,3-Dihydroxybenzoate + H+ + NADH  (cytosol)
   Genes: Citrobacter_freundii_FDAARGOS_73__.RAST.CDS.714

Nucleotide sugar metabolism
1. Glucose-1-Phosphate Thymidylyltransferase (G1PTT), EC 2.7.7.24
   dTTP + D-Glucose 1-phosphate + H+ → dTDP-glucose(2-) + Diphosphate  (cytosol)
   Genes: Citrobacter_freundii_FDAARGOS_73__.RAST.CDS.2332
2. DTDPglucose 4, 6-Dehydratase (TDPGDH), EC 4.2.1.46
   dTDP-glucose(2-) → dTDP-4-dehydro-6-deoxy-alpha-D-glucose(2-) + H2O  (cytosol)
   Genes: Citrobacter_freundii_FDAARGOS_73__.RAST.CDS.2333 or Citrobacter_freundii_FDAARGOS_73__.RAST.CDS.2320

tRNA Charging
1. glutamyl-tRNA reductase (GLUTRR), EC 1.2.1.70
   L-Glutamyl-tRNA(Glu) + H+ + NADPH → L-Glutamate 1-semialdehyde + NADP+ + tRNA (Glu)  (cytosol)
   Genes: Citrobacter_freundii_FDAARGOS_73__.RAST.CDS.1905
2. Glutamyl-tRNA synthetase (GLUTRS), EC 6.1.1.17
   ATP + L-glutamate + tRNA (Glu) → AMP + L-Glutamyl-tRNA(Glu) + Diphosphate  (cytosol)
   Genes: Citrobacter_freundii_FDAARGOS_73__.RAST.CDS.2683

Miscellaneous
1. Carboxylic Acid Dissociation (H2CO3D), EC 4.2.1.1
   CO2 + H2O ⇌ H+ + Bicarbonate  (cytosol)
   Genes: Citrobacter_freundii_FDAARGOS_73__.RAST.CDS.225 or Citrobacter_freundii_FDAARGOS_73__.RAST.CDS.2997

Drug metabolism
1. H+/K+ Gastric/Non-Gastric P-ATPase And ABC ATPase, periplasmatic (HKtpp), EC 3.6.3.10, 3.6.3.12
   ATP [cytosol] + H2O [cytosol] + potassium [periplasm] → ADP [cytosol] + H+ [periplasm] + potassium [cytosol] + phosphate [cytosol]
2. NAD(P) transhydrogenase, periplasmatic (THD2pp), EC 1.6.1.1
   2 H+ [periplasm] + NADH [cytosol] + NADP+ [cytosol] → 2 H+ [cytosol] + NAD+ [cytosol] + NADPH [cytosol]

Squalene and cholesterol synthesis
1. Isopentenyl-Diphosphate D-Isomerase (IPDDI), EC 5.3.3.2
   Isopentenyl diphosphate ⇌ Dimethylallyl diphosphate  (cytosol)
   Genes: Citrobacter_freundii_FDAARGOS_73__.RAST.CDS.3361

Nitrogen metabolism
1. nitric oxide dioxygenase (NODOx), EC 1.14.12.17
   NADH + 2 Nitric oxide + 2 O2 → H+ + NAD+ + 2 Nitrate  (cytosol)
   Genes: Citrobacter_freundii_FDAARGOS_73__.RAST.CDS.2824
2. nitric oxide dioxygenase (NODOy), EC 1.14.12.17
   NADPH + 2 Nitric oxide + 2 O2 → H+ + NADP+ + 2 Nitrate  (cytosol)
   Genes: Citrobacter_freundii_FDAARGOS_73__.RAST.CDS.2824

Oxidative phosphorylation
1. Inorganic Diphosphatase (PPA), EC 3.6.1.1
   H2O + Diphosphate → H+ + 2 phosphate  (cytosol)
   Genes: (Citrobacter_freundii_FDAARGOS_73__.RAST.CDS.5001 or Citrobacter_freundii_FDAARGOS_73__.RAST.CDS.1736 or Citrobacter_freundii_FDAARGOS_73__.RAST.CDS.3490) or (Citrobacter_freundii_FDAARGOS_73__.RAST.CDS.4820 or Citrobacter_freundii_FDAARGOS_73__.RAST.CDS.1661)

Lipoate metabolism
1. RE1944 (RE1944C), EC 2.3.1.65
   ATP + Lipoate ⇌ lipoyl-AMP(1-) + Diphosphate  (cytosol)
   Genes: Citrobacter_freundii_FDAARGOS_73__.RAST.CDS.85 or Citrobacter_freundii_FDAARGOS_73__.RAST.CDS.86

Selenoamino acid metabolism
1. Selenophosphate Synthase (SELNPS), EC 2.7.9.3
   ATP + H2O + Selenide → AMP + phosphate + Selenophosphate  (cytosol)
   Genes: Citrobacter_freundii_FDAARGOS_73__.RAST.CDS.1327

Naphthalene degradation
1. Acetyl-CoA:acetoacetyl-CoA transferase, alpha subunit (EC 2.8.3.8) (SNCOAT), EC 2.8.3.-
   Naphthyl-2-methyl-succinic acid + Succinyl-CoA ⇌ Naphthyl-2-methyl-succinyl-CoA + Succinate  (cytosol)
   Genes: Citrobacter_freundii_FDAARGOS_73__.RAST.CDS.2541 and Citrobacter_freundii_FDAARGOS_73__.RAST.CDS.2542